Methylglyoxal degradation in Magnusiomyces paraingens

Class: Secondary metabolite metabolism. Proteins placed by automatic annotation (unreviewed entries).

Sub-pathway: (R)-lactate from methylglyoxal
Step 1 of 2: lactoylglutathione lyase (EC 4.4.1.5). Genes: SAPINGB_P001373 (A0A5E8B7J0)
  (R)-S-lactoylglutathione = methylglyoxal + glutathione [RHEA:19069]
Step 2 of 2: hydroxyacylglutathione hydrolase (EC 3.1.2.6). Genes: SAPINGB_P005070 (A0A5E8C394)
  an S-(2-hydroxyacyl)glutathione + H2O = a 2-hydroxy carboxylate + glutathione + H(+) [RHEA:21864]
